Cationic antimicrobial peptide (CAMP) resistance - Paraburkholderia fungorum
KEGG pathway bfn01503
Organism: Paraburkholderia fungorum (Prokaryotes > Bacteria > Betaproteobacteria > Paraburkholderia)
Genes are placed on KEGG's reference pathway by orthology. The organism may not use every step.
Class: Human Diseases > Drug resistance: antimicrobial

Interactions and regulation (reference wiring, genes placed by orthology):
* Key: -> activation, -| inhibition, => induced expression, =| repressed expression, --- binding, -+- dissociation, ..> indirect effect, -/- lost interaction, ... state change.
* OI25_2160 [acrA] group (OI25_2160 [acrA], OI25_271 [acrA], OI25_2772 [acrA], OI25_3723 [acrA], OI25_4482 [acrA], OI25_4715 [acrA], OI25_4939 [acrA], OI25_7079 [acrA], OI25_759 [acrA]) --- OI25_2161 [acrB] group (OI25_2161 [acrB], OI25_270 [acrB], OI25_2773 [acrB], OI25_3724 [acrB], OI25_4483 [acrB], OI25_4716 [acrB], OI25_4938 [acrB], OI25_7080 [acrB], OI25_760 [acrB])
* the complex of OI25_2160 [acrA] group + OI25_2161 [acrB] group --- OI25_4672 [tolC]/OI25_771 [tolC]
* lpxA -> KDO2-lipid A
* OI25_225 [dltC] --- D-Alanine

Genes:
* OI25_3348: glycosyltransferase like 2 family protein [K10012; EC 2.4.2.53]
* OI25_3345: polysaccharide deacetylase family protein [K13014; EC 3.5.1.-]
* OI25_2206: N-acetylmuramoyl-L-alanine amidase family protein [K01448; EC 3.5.1.28]
* OI25_2153: peptidase Do family protein [K04771; EC 3.4.21.107]
* OI25_2518: peptidase Do family protein [K04771; EC 3.4.21.107]
* OI25_7650: PDZ domain protein [K04771; EC 3.4.21.107]
* OI25_1231: DSBA-like thioredoxin domain protein [K03673; EC 1.8.4.15]
* OI25_8064: thioredoxin family protein [K03673; EC 1.8.4.15]
* OI25_8214: DSBA-like thioredoxin domain protein [K03673; EC 1.8.4.15]
* OI25_2971: cyclophilin type peptidyl-prolyl cis-trans isomerase/CLD family protein [K03767; EC 5.2.1.8]
* OI25_2160: efflux transporter, RND family, MFP subunit [K03585]
* OI25_271: efflux transporter, RND family, MFP subunit [K03585]
* OI25_2772: efflux transporter, RND family, MFP subunit [K03585]
* OI25_3723: efflux transporter, RND family, MFP subunit [K03585]
* OI25_4482: efflux transporter, RND family, MFP subunit [K03585]
* OI25_4715: efflux transporter, RND family, MFP subunit [K03585]
* OI25_4939: efflux transporter, RND family, MFP subunit [K03585]
* OI25_7079: efflux transporter, RND family, MFP subunit [K03585]
* OI25_759: efflux transporter, RND family, MFP subunit [K03585]
* OI25_2161: RND transporter, hydrophobe/amphiphile efflux-1 family protein [K18138]
* OI25_270: acrB/AcrD/AcrF family protein [K18138]
* OI25_2773: RND transporter, hydrophobe/amphiphile efflux-1 family protein [K18138]
* OI25_3724: acrB/AcrD/AcrF family protein [K18138]
* OI25_4483: acrB/AcrD/AcrF family protein [K18138]
* OI25_4716: acrB/AcrD/AcrF family protein [K18138]
* OI25_4938: acrB/AcrD/AcrF family protein [K18138]
* OI25_7080: MMPL family protein [K18138]
* OI25_760: acrB/AcrD/AcrF family protein [K18138]
* OI25_4672: outer membrane efflux family protein [K12340]
* OI25_771: type I secretion outer membrane, TolC family protein [K12340]
* lpxA (OI25_3156): acyl-[acyl-carrier-protein]-UDP-N-acetylglucosamine O-acyltransferase [K00677; EC 2.3.1.129]
* lpxA (OI25_4713): acyl-[acyl-carrier-protein]-UDP-N-acetylglucosamine O-acyltransferase [K00677; EC 2.3.1.129]
* OI25_224: AMP-binding enzyme family protein [K03367; EC 6.1.1.13]
* OI25_225: phosphopantetheine attachment site family protein [K14188; EC 6.1.1.13]
* OI25_3753: hypothetical protein [K14205; EC 2.3.2.3]
